MapMan bin: Protein modification > glycosylation > N-linked glycosylation > DPMS dolichol-phosphate-mannose synthase complex
Species: Chara braunii
Database: MapMan bin assignment (PLAZA 5.0)
Identifier: 18.1.1.2
Parent bin: Protein modification > glycosylation > N-linked glycosylation
Child terms with annotated genes: Protein modification > glycosylation > N-linked glycosylation > DPMS dolichol-phosphate-mannose synthase complex > catalytic component DPMS1 (2)

Protein modification > glycosylation > N-linked glycosylation > DPMS dolichol-phosphate-mannose synthase complex > catalytic component DPMS1 (2):
CBR_g19920, CBR_g50625
